Pathway: Vancomycin resistance - Tateyamaria omphalii
KEGG pathway tom01502
Organism: Tateyamaria omphalii (Prokaryotes > Bacteria > Alphaproteobacteria > Tateyamaria)
Derived from the reference map by orthology, which does not show that the pathway is active here.
Class: Human Diseases > Drug resistance: antimicrobial

[Genes]
  BWR18_09180: D-alanine--D-alanine ligase [K01921; EC 6.3.2.4]
  BWR18_08495: alanine racemase [K01775; EC 5.1.1.1]
  BWR18_09250: UDP-N-acetylmuramoyl-tripeptide--D-alanyl-D-alanine ligase [K01929; EC 6.3.2.10]
  BWR18_09245: phospho-N-acetylmuramoyl-pentapeptide-transferase [K01000; EC 2.7.8.13]
  BWR18_09215: UDP-N-acetylglucosamine--N-acetylmuramyl-(pentapeptide) pyrophosphoryl-undecaprenol N-acetylglucosamine transferase [K02563; EC 2.4.1.227]
